L-arginine biosynthesis in Citrus unshiu

Class: Amino-acid biosynthesis. Proteins placed by automatic annotation (unreviewed entries).

Sub-pathway: N(2)-acetyl-L-ornithine from L-glutamate
Step 1 of 4: amino-acid N-acetyltransferase (EC 2.3.1.1); glutamate N-acetyltransferase (EC 2.3.1.35). Genes: CUMW_087120 (A0A2H5NYC3)
  L-glutamate + acetyl-CoA = N-acetyl-L-glutamate + CoA + H(+) [RHEA:24292]
  N(2)-acetyl-L-ornithine + L-glutamate = N-acetyl-L-glutamate + L-ornithine [RHEA:15349]

Not placed at a step:
Other members. Genes: CUMW_131270 (A0A2H5PFB9)
